putrescine biosynthesis II

Organism: Listeria monocytogenes 10403S
Source: 10403s_RastCyc 1.0.2.1
This pathway was predicted computationally in this organism.

Reaction steps:
1. H+ + L-arginine => CO2 + agmatine (EC 4.1.1.19; ARGDECARBOX-RXN)
   enzyme: Arginine decarboxylase (EC 4.1.1.19) / Lysine decarboxylase (EC 4.1.1.18), encoded by LMRG_02241
2. H2O + agmatine => H+ + ammonia + N-carbamoylputrescine (EC 3.5.3.12; AGMATINE-DEIMINASE-RXN)
   enzyme: Agmatine deiminase (EC 3.5.3.12), encoded by LMRG_02467, LMRG_02469
3. H+ + N-carbamoylputrescine + H2O => putrescine + CO2 + ammonia (EC 3.5.1.53; N-CARBAMOYLPUTRESCINE-AMIDASE-RXN)
   enzyme: N-carbamoylputrescine amidohydrolase, encoded by LMRG_00480; evidence: computational, PMID 15189570

Genes (4): LMRG_02241, LMRG_02467, LMRG_02469, LMRG_00480

Identifier: PWY-43
Pathway class: Putrescine Biosynthesis
Evidence: computational
